Organism: Fragaria vesca
Source: MapMan bin assignment (PLAZA 5.0)

Genes assigned to this bin (5):
FvH4_2g11030, FvH4_5g26350, FvH4_5g05340, FvH4_1g12480, FvH4_3g12640

MapMan bin: Protein biosynthesis > organelle machinery > mitochondrial ribosome > large ribosomal subunit proteome > component mtRPL7/L12
Identifier: 17.7.1.1.8
Parent bin: Protein biosynthesis > organelle machinery > mitochondrial ribosome > large ribosomal subunit proteome
